Pathway: Biosynthesis of unsaturated fatty acids - Colwellia psychrerythraea
KEGG pathway cps01040
Organism: Colwellia psychrerythraea (Prokaryotes > Bacteria > other Gammaproteobacteria > Colwellia)
The steps and any description are KEGG's general ones. This genome's genes are matched to them by orthology.
Class: Metabolism > Lipid metabolism

[Reactions]
  Palmitoyl-CoA => Hexadecanoic acid. Palmitoyl-CoA + H2O <=> CoA + Hexadecanoic acid (R01274, EC 3.1.2.2, 3.1.2.20, 3.1.2.-). Catalysed by acyl-CoA thioesterase I: CPS_2308; acyl-CoA thioesterase II: tesB (CPS_4827).
